# Cytoskeleton organisation > microfilament network > actin filament protein

Organism: Miscanthus sinensis
Source: MapMan bin assignment (PLAZA 5.0)

Genes assigned to this bin (17):
- Misin01G180500
- Misin01G103000
- Misin02G175900
- Misin14G052500
- Misin02G007100
- Misin17G008500
- Misin11G270800
- Misin05G325400
- Misin09G031800
- Misin01G015600
- MisinT304600
- Misin15G070800
- Misin06G324400
- Misin17G156400
- Misin17G008700
- MisinT078100
- Misin16G156900

Identifier: 20.2.1
Parent bin: Cytoskeleton organisation > microfilament network
